Organism: Gossypium hirsutum
Source: MapMan bin assignment (PLAZA 5.0)

TNL-mediated (97):
Gohir.A11G282539, Gohir.A01G118200, Gohir.A11G297500, Gohir.D10G245108, Gohir.D11G295300, Gohir.D11G297350, Gohir.D11G297400, Gohir.A11G279400, Gohir.D11G312072, Gohir.D11G297000, Gohir.D11G312326, Gohir.D03G164440, Gohir.A11G282643, Gohir.D11G312618, Gohir.D11G315900, Gohir.D11G295500, Gohir.D11G315500, Gohir.D03G164132, Gohir.A11G296925, Gohir.D11G196100, Gohir.D11G295400, Gohir.A11G297600, Gohir.D11G310000, Gohir.A10G232451, Gohir.A11G189400,
Gohir.D01G051432, Gohir.D02G168100, Gohir.A11G297401, Gohir.D05G263200, Gohir.A11G284982, Gohir.D05G202700, Gohir.D11G316300, Gohir.D03G164900, Gohir.D11G315432, Gohir.D11G315366, Gohir.D11G311680, Gohir.A11G284300, Gohir.A10G232300, Gohir.D11G296800, Gohir.D03G163600, Gohir.A05G199700, Gohir.D11G312284, Gohir.A11G298075, Gohir.A10G231849, Gohir.D11G312054, Gohir.A11G301625, Gohir.D11G316350, Gohir.D11G312018, Gohir.A11G283865, Gohir.D11G312200,
Gohir.D11G310840, Gohir.D11G312452, Gohir.A11G297700, Gohir.A11G301200, Gohir.A11G301600, Gohir.D03G164000, Gohir.D11G312672, Gohir.D02G167900, Gohir.D01G106500, Gohir.D11G316101, Gohir.D11G310420, Gohir.A03G144800, Gohir.D11G312242, Gohir.D11G315671, Gohir.D03G164266, Gohir.D11G295850, Gohir.D11G312368, Gohir.A11G279700, Gohir.A11G300900, Gohir.D11G316566, Gohir.A11G297550, Gohir.D11G316600, Gohir.D03G163900, Gohir.D11G296000, Gohir.D11G312100,
Gohir.D11G290132, Gohir.D11G317100, Gohir.D01G051060, Gohir.A10G230400, Gohir.A11G283826, Gohir.D11G312600, Gohir.D11G310100, Gohir.D11G316533, Gohir.D03G164700, Gohir.A11G284200, Gohir.D11G297250, Gohir.D11G312036, Gohir.D11G296964, Gohir.A11G298050, Gohir.A11G282526, Gohir.D03G163851, Gohir.D11G315557, Gohir.D11G312500, Gohir.D11G312690, Gohir.D11G315614, Gohir.A11G286320, Gohir.D11G315785

RIN4-RPM1 immune signalling (17):
Gohir.A05G034100, Gohir.A06G076700, Gohir.A06G152300, Gohir.A07G019000, Gohir.A07G119300, Gohir.A07G199700, Gohir.A08G195300, Gohir.A09G110551, Gohir.A13G190500, Gohir.D05G035500, Gohir.D06G075700, Gohir.D06G158600, Gohir.D07G018800, Gohir.D07G123500, Gohir.D07G206100, Gohir.D08G212670, Gohir.D09G107040

Regulatory protein (2):
Gohir.A01G074800, Gohir.D01G061300

EDS1-PAD4/SAG101 signalling heterodimers (6):
Gohir.A12G199900, Gohir.D12G202600, Gohir.D04G033800, Gohir.D07G225100, Gohir.A05G381500, Gohir.A07G218000

Co-regulatory protein (2):
Gohir.A09G178600, Gohir.D09G174200

Suppressor protein (2):
Gohir.A05G173400 Gohir.D05G176400

MapMan bin: External stimuli response > pathogen > effector-triggered immunity (ETI) network
Identifier: 26.9.2
Parent bin: External stimuli response > pathogen
Child terms with annotated genes: External stimuli response > pathogen > effector-triggered immunity (ETI) network > TNL-mediated effector-triggered immunity (97); External stimuli response > pathogen > effector-triggered immunity (ETI) network > RIN4-RPM1 immune signalling (17); External stimuli response > pathogen > effector-triggered immunity (ETI) network > regulatory protein (NDR1) (2); External stimuli response > pathogen > effector-triggered immunity (ETI) network > EDS1-PAD4/SAG101 signalling heterodimers (6); External stimuli response > pathogen > effector-triggered immunity (ETI) network > co-regulatory protein (RAR1) (2); External stimuli response > pathogen > effector-triggered immunity (ETI) network > immunity suppressor protein (SOBER/TIPSY) (2)
